Pathway: Pancreatic secretion - Myotis myotis (greater mouse-eared bat)
KEGG pathway mmyo04972
Organism: Myotis myotis (greater mouse-eared bat) (Eukaryotes > Animals > Mammals > Chiroptera)
The steps and any description are KEGG's general ones. This genome's genes are matched to them by orthology.
Class: Organismal Systems > Digestive system

## Interactions and regulation (reference wiring, genes placed by orthology)
* Key: -> activation, -| inhibition, => induced expression, =| repressed expression, --- binding, -+- dissociation, ..> indirect effect, -/- lost interaction, ... state change.
* Acetylcholine -> CHRM3
* CHRM3 -> GNAQ
* GNAQ -> PLCB2 group (PLCB2, PLCB1, PLCB4, PLCB3)
* PLCB2 group -> Diacylglycerol; D-myo-Inositol 1,4,5-trisphosphate
* Diacylglycerol -> PRKCA/PRKCB/PRKCG
* D-myo-Inositol 1,4,5-trisphosphate -> ITPR1/ITPR2/ITPR3
* CCK is linked to CCKAR (relation type not given)
* CCKAR -> GNAQ
* CCKAR -> CD38/BST1 (indirect effect)
* CD38/BST1 -> Cyclic ADP-ribose; Nicotinic acid adenine dinucleotide phosphate
* Cyclic ADP-ribose -> RYR2
* Nicotinic acid adenine dinucleotide phosphate -> TPCN2
* Calcium cation ..> KCNQ1
* Calcium cation -> CLCA1 group (CLCA1, 118676966 [CLCA2], 118676537 [CLCA3_4], 118676964 [CLCA3_4], 118677470 [CLCA3_4]); KCNMA1
* Calcium cation -> RYR2
* SCT is linked to SCTR (relation type not given)
* SCTR -> GNAS/118663143 [GNAS]
* GNAS/118663143 [GNAS] -> ADCY1 group (ADCY1, ADCY2, ADCY3, ADCY4, ADCY5, ADCY6, ADCY7, ADCY8, ADCY9)
* ADCY1 group -> 3',5'-Cyclic AMP
* 3',5'-Cyclic AMP -> KCNMA1; CFTR (indirect effect)

## Genes
* 118656904: group 10 secretory phospholipase A2-like [K01047; EC 3.1.1.4]
* PLA2G12B (118670137): group XIIB secretory phospholipase A2-like protein isoform X1 [K01047; EC 3.1.1.4]
* PLA2G12A (118673046): group XIIA secretory phospholipase A2 [K01047; EC 3.1.1.4]
* PLA2G5 (118675262): phospholipase A2 group V [K01047; EC 3.1.1.4]
* 118676459: phospholipase A2, membrane associated-like [K01047; EC 3.1.1.4]
* 118676956: phospholipase A2, membrane associated-like [K01047; EC 3.1.1.4]
* 118676957: phospholipase A2, membrane associated-like [K01047; EC 3.1.1.4]
* PLA2G2E (118676958): group IIE secretory phospholipase A2 [K01047; EC 3.1.1.4]
* PLA2G2F (118677070): group IIF secretory phospholipase A2 isoform X1 [K01047; EC 3.1.1.4]
* PLA2G2D (118677115): group IID secretory phospholipase A2 [K01047; EC 3.1.1.4]
* PLA2G2C (118677245): putative inactive group IIC secretory phospholipase A2 isoform X1 [K01047; EC 3.1.1.4]
* PLA2G1B (118678152): phospholipase A2 [K01047; EC 3.1.1.4]
* PLA2G3 (118678259): group 3 secretory phospholipase A2 isoform X1 [K01047; EC 3.1.1.4]
* 118672854: pancreatic alpha-amylase isoform X1 [K01176; EC 3.2.1.1]
* CD38 (118666935): ADP-ribosyl cyclase/cyclic ADP-ribose hydrolase 1 isoform X1 [K01242; EC 3.2.2.6, 2.4.99.20]
* CPB1 (118677112): carboxypeptidase B [K01291; EC 3.4.17.2]
* CPA2 (118665742): carboxypeptidase A2 [K01298; EC 3.4.17.15]
* CPB2 (118651919): carboxypeptidase B2 isoform X1 [K01300; EC 3.4.17.20]
* 118674129: chymotrypsinogen B isoform X1 [K01310; EC 3.4.21.1]
* 118674130: chymotrypsinogen 2 [K01310; EC 3.4.21.1]
* 118665726: cationic trypsin-3 [K01312; EC 3.4.21.4]
* 118666322: anionic trypsin-like [K01312; EC 3.4.21.4]
* PRSS2 (118666528): trypsin-2 [K01312; EC 3.4.21.4]
* 118674978: chymotrypsin-like elastase family member 3B [K01345; EC 3.4.21.70]
* 118674945: chymotrypsin-like elastase family member 2A [K01346; EC 3.4.21.71]
* FXYD2 (118664255): sodium/potassium-transporting ATPase subunit gamma [K01538]
* ATP1A2 (118673132): sodium/potassium-transporting ATPase subunit alpha-2 [K01539; EC 7.2.2.13]
* 118673235: sodium/potassium-transporting ATPase subunit alpha-4-like [K01539; EC 7.2.2.13]
* ATP1A1 (118673770): sodium/potassium-transporting ATPase subunit alpha-1 [K01539; EC 7.2.2.13]
* ATP1A3 (118674644): sodium/potassium-transporting ATPase subunit alpha-3 isoform X1 [K01539; EC 7.2.2.13]
* ATP1B4 (118653377): protein ATP1B4 [K01540]
* ATP1B3 (118668107): sodium\/potassium-transporting ATPase subunit beta-3 isoform X1 [K01540]
* ATP1B2 (118672304): sodium\/potassium-transporting ATPase subunit beta-2 [K01540]
* ATP1B1 (118673042): sodium\/potassium-transporting ATPase subunit beta-1 [K01540]
* PRKCA (118671569): protein kinase C alpha type isoform X1 [K02677; EC 2.7.11.13]
* CHRM3 (118678958): muscarinic acetylcholine receptor M3 [K04131]
* CCKAR (118650865): cholecystokinin A receptor [K04194]
* RAP1A (118672699): Ras-related protein Rap-1A [K04353]
* RAC1 (118657696): ras-related C3 botulinum toxin substrate 1 isoform X1 [K04392]
* 118664539: transforming protein RhoA-like isoform X1 [K04513]
* RHOA (118668483): transforming protein RhoA [K04513]
* SCTR (118661946): secretin receptor [K04588]
* GNAS (118662565): guanine nucleotide-binding protein G(s) subunit alpha isoforms XLas isoform X1 [K04632]
* 118663143: neuroendocrine secretory protein 55-like [K04632]
* GNAQ (118667437): guanine nucleotide-binding protein G(q) subunit alpha [K04634]
* KCNQ1 (118649055): potassium voltage-gated channel KQT-like subfamily member 1 [K04926]
* KCNMA1 (118670184): calcium-activated potassium channel subunit alpha-1 isoform X1 [K04936]
* ITPR1 (118668410): inositol 1,4,5-trisphosphate receptor type 1 isoform X1 [K04958]
* ITPR2 (118652119): inositol 1,4,5-trisphosphate receptor type 2 isoform X1 [K04959]
* ITPR3 (118679657): inositol 1,4,5-trisphosphate receptor type 3 isoform X1 [K04960]
* RYR2 (118678796): ryanodine receptor 2 isoform X1 [K04962]
* TRPC1 (118676003): short transient receptor potential channel 1 isoform X1 [K04964]
* CLCA1 (118676722): calcium-activated chloride channel regulator 1 [K05027]
* 118676966: calcium-activated chloride channel regulator 2-like isoform X1 [K05028]
* 118676537: calcium-activated chloride channel regulator 4-like [K05030]
* 118676964: LOW QUALITY PROTEIN: calcium-activated chloride channel regulator 4-like [K05030]
* 118677470: calcium-activated chloride channel regulator 1-like [K05030]
* CFTR (118666477): cystic fibrosis transmembrane conductance regulator isoform X1 [K05031; EC 5.6.1.6]
* CCK (118668374): cholecystokinin [K05226]
* SCT (118648953): secretin [K05263]
* SLC9A1 (118675346): sodium/hydrogen exchanger 1 [K05742]
* ATP2B1 (118650773): plasma membrane calcium-transporting ATPase 1 isoform X1 [K05850; EC 7.2.2.10]
* ATP2B3 (118654086): plasma membrane calcium-transporting ATPase 3 isoform X1 [K05850; EC 7.2.2.10]
* ATP2B2 (118668061): plasma membrane calcium-transporting ATPase 2 isoform X1 [K05850; EC 7.2.2.10]
* ATP2B4 (118672983): plasma membrane calcium-transporting ATPase 4 isoform X1 [K05850; EC 7.2.2.10]
* ATP2A1 (118652876): sarcoplasmic/endoplasmic reticulum calcium ATPase 1 isoform X1 [K05853; EC 7.2.2.10]
* ATP2A3 (118672007): sarcoplasmic/endoplasmic reticulum calcium ATPase 3 isoform X1 [K05853; EC 7.2.2.10]
* ATP2A2 (118678179): sarcoplasmic/endoplasmic reticulum calcium ATPase 2 [K05853; EC 7.2.2.10]
* PLCB2 (118649794): 1-phosphatidylinositol 4,5-bisphosphate phosphodiesterase beta-2 isoform X1 [K05858; EC 3.1.4.11]
* PLCB1 (118663015): 1-phosphatidylinositol 4,5-bisphosphate phosphodiesterase beta-1 isoform X1 [K05858; EC 3.1.4.11]
* PLCB4 (118663147): 1-phosphatidylinositol 4,5-bisphosphate phosphodiesterase beta-4 isoform X1 [K05858; EC 3.1.4.11]
* PLCB3 (118665361): 1-phosphatidylinositol 4,5-bisphosphate phosphodiesterase beta-3 [K05858; EC 3.1.4.11]
* RAP1B (118651809): ras-related protein Rap-1b isoform X1 [K07836]
* RAB3D (118658433): ras-related protein Rab-3D [K07884]
* RAB27B (118662791): ras-related protein Rab-27B isoform X1 [K07886]
* RAB8A (118652600): ras-related protein Rab-8A [K07901]
* 118676521: LOW QUALITY PROTEIN: ras-related protein Rab-8A-like [K07901]
* RAB11A (118654150): ras-related protein Rab-11A isoform X1 [K07904]
* ADCY1 (118665883): adenylate cyclase type 1 [K08041; EC 4.6.1.1]
* ADCY2 (118656192): adenylate cyclase type 2 isoform X1 [K08042; EC 4.6.1.1]
* ADCY3 (118669221): adenylate cyclase type 3 isoform X1 [K08043; EC 4.6.1.1]
* ADCY4 (118678616): adenylate cyclase type 4 isoform X1 [K08044; EC 4.6.1.1]
* ADCY5 (118676734): adenylate cyclase type 5 isoform X1 [K08045; EC 4.6.1.1]
* ADCY6 (118650262): adenylate cyclase type 6 isoform X1 [K08046; EC 4.6.1.1]
* ADCY7 (118674005): adenylate cyclase type 7 isoform X1 [K08047; EC 4.6.1.1]
* ADCY8 (118670715): adenylate cyclase type 8 isoform X1 [K08048; EC 4.6.1.1]
* ADCY9 (118656939): adenylate cyclase type 9 isoform X1 [K08049; EC 4.6.1.1]
* CPA1 (118665740): carboxypeptidase A1 isoform X1 [K08779; EC 3.4.17.1]
* CPA3 (118676305): mast cell carboxypeptidase A [K08780; EC 3.4.17.1]
* CTRL (118674157): chymotrypsin-like protease CTRL-1 isoform X1 [K09632; EC 3.4.21.-]
* SLC12A2 (118657031): solute carrier family 12 (sodium/potassium/chloride transporter), member 2 [K10951]
* 118666919: LOW QUALITY PROTEIN: bile salt-activated lipase-like [K12298; EC 3.1.1.3, 3.1.1.13]
* 118666920: LOW QUALITY PROTEIN: bile salt-activated lipase-like [K12298; EC 3.1.1.3, 3.1.1.13]
* 118666921: bile salt-activated lipase-like [K12298; EC 3.1.1.3, 3.1.1.13]
* 118666923: LOW QUALITY PROTEIN: bile salt-activated lipase-like [K12298; EC 3.1.1.3, 3.1.1.13]
* SLC4A4 (118669699): solute carrier family 4 (sodium bicarbonate cotransporter), member 4 [K13575]
* SLC4A2 (118679403): solute carrier family 4 (anion exchanger), member 2 [K13855]
* PNLIP (118669710): pancreatic triacylglycerol lipase [K14073; EC 3.1.1.3]
* PNLIPRP1 (118669712): inactive pancreatic lipase-related protein 1 [K14074; EC 3.1.1.3]
* 118670237: LOW QUALITY PROTEIN: pancreatic lipase-related protein 2-like [K14075; EC 3.1.1.3]
* TPCN2 (118665186): two pore calcium channel protein 2 [K14077]
* SLC26A3 (118666559): solute carrier family 26 (chloride anion exchanger), member 3 [K14078]
* BST1 (118666927): ADP-ribosyl cyclase/cyclic ADP-ribose hydrolase 2 [K18152; EC 3.2.2.6, 2.4.99.20]
* 118670453: carbonic anhydrase 2-like [K18245; EC 4.2.1.1]
* PRKCB (118655815): protein kinase C beta type isoform X1 [K19662; EC 2.7.11.13]
* PRKCG (118660957): protein kinase C gamma type [K19663; EC 2.7.11.13]
